Lactobacillus_kitasatonis_MAG_01_testmultiplegenomes (TheMEMOLab/SalmonMicrobialGenomeAtlas_SMGA): Pentose and glucuronate interconversions
Organism: Lactobacillus kitasatonis
5 reactions and 9 genes.
The model file names no subsystems; reactions are grouped by the subsystem or pathway that their identifiers have in BiGG, VMH, KEGG or MetaCyc, so a group may be only a fragment of its pathway.

- UTP + D-Glucose 1-phosphate -> Diphosphate + UDPglucose in the cytosol. UTP alpha D glucose 1 phosphate uridylyltransferase (EC 2.7.7.9), encoded by Lactobacillus_kitasatonis_MAG_01__testmultiplegenomes.RAST.CDS.1022 or Lactobacillus_kitasatonis_MAG_01__testmultiplegenomes.RAST.CDS.633 or Lactobacillus_kitasatonis_MAG_01__testmultiplegenomes.RAST.CDS.1615 or Lactobacillus_kitasatonis_MAG_01__testmultiplegenomes.RAST.CDS.282.
- H2O + 2 NAD+ + UDPglucose <-> 3 H+ + 2 NADH + UDP-D-glucuronate in the cytosol. UDP glucose NAD plus 6 oxidoreductase (EC 1.1.1.22), encoded by Lactobacillus_kitasatonis_MAG_01__testmultiplegenomes.RAST.CDS.1614.
- NADP+ + L Arabinitol <-> H+ + NADPH + L-Arabinose in the cytosol. L Arabitol NADP plus 1 oxidoreductase (EC 1.1.1.21), encoded by Lactobacillus_kitasatonis_MAG_01__testmultiplegenomes.RAST.CDS.426 or Lactobacillus_kitasatonis_MAG_01__testmultiplegenomes.RAST.CDS.1184.
- ATP + L-Xylulose -> H+ + ADP + xu1p_L in the cytosol. ATP L xylulose 1 phosphotransferase (EC 2.7.1.5), encoded by Lactobacillus_kitasatonis_MAG_01__testmultiplegenomes.RAST.CDS.928.
- L-Xylulose <-> L-Lyxose in the cytosol. L lyxose aldose ketose isomerase (EC 5.3.1.-), encoded by Lactobacillus_kitasatonis_MAG_01__testmultiplegenomes.RAST.CDS.930.

Genes: Lactobacillus_kitasatonis_MAG_01__testmultiplegenomes.RAST.CDS.1614, Lactobacillus_kitasatonis_MAG_01__testmultiplegenomes.RAST.CDS.1022, Lactobacillus_kitasatonis_MAG_01__testmultiplegenomes.RAST.CDS.633, Lactobacillus_kitasatonis_MAG_01__testmultiplegenomes.RAST.CDS.1615, Lactobacillus_kitasatonis_MAG_01__testmultiplegenomes.RAST.CDS.282, Lactobacillus_kitasatonis_MAG_01__testmultiplegenomes.RAST.CDS.426, Lactobacillus_kitasatonis_MAG_01__testmultiplegenomes.RAST.CDS.1184, Lactobacillus_kitasatonis_MAG_01__testmultiplegenomes.RAST.CDS.928, Lactobacillus_kitasatonis_MAG_01__testmultiplegenomes.RAST.CDS.930